ecHumanGEM_batch (ecModels, model): O-glycan metabolism
Organism: Homo sapiens
67 reactions and 33 genes.

- [protein] + serine => L-serine + H2O in the cytosol. HMR 7197, no gene assigned.
- L-serine + UDP-N-acetyl-D-galactosamine => pmet_HMR_7436 in the Golgi apparatus. (arm), encoded by GALNT16 or GALNTL5 or GALNT7 or GALNT18 or GALNT3 or GALNT12 or GALNT8 or GALNT15 or GALNT5 or GALNT6 or GALNT1 or GALNT2 or GALNT13 or GALNT14 or GALNT10 or GALNTL6 or GALNT11 or GALNT9 or GALNT17 or GALNT4 or POC1B-GALNT4.
- pmet_HMR_7436 [Golgi apparatus] + 8.0051e-05 prot_Q8N428 [cytosol] => H+ [Golgi apparatus] + Tn-antigen [Golgi apparatus] + UDP [Golgi apparatus]. (No1), encoded by GALNT16.
- Tn-antigen + UDP-N-acetyl-D-galactosamine => core 5 + H+ + UDP in the Golgi apparatus. HMR_8256, no gene assigned.
- Tn-antigen + UDP-N-acetyl-D-galactosamine => core 7 + H+ + UDP in the Golgi apparatus. HMR_8260, no gene assigned.
- Tn-antigen + UDP-galactose => core 8 + H+ + UDP in the Golgi apparatus. HMR_8261, no gene assigned.
- Tn-antigen [Golgi apparatus] + UDP-N-acetylglucosamine [Golgi apparatus] + 5.0875e-08 prot_Q6ZMB0 [cytosol] => core 3 [Golgi apparatus] + H+ [Golgi apparatus] + UDP [Golgi apparatus]. (No1), encoded by B3GNT6.
- core 3 + UDP-N-acetylglucosamine => pmet_HMR_7175 in the Golgi apparatus. (arm), encoded by GCNT3 or B3GNT6.
- pmet_HMR_7175 [Golgi apparatus] + 5.0875e-08 prot_O95395 [cytosol] => core 4 [Golgi apparatus] + H+ [Golgi apparatus] + UDP [Golgi apparatus]. (No1), encoded by GCNT3.
- 5.0875e-08 prot_Q6ZMB0 [cytosol] + pmet_HMR_7175 [Golgi apparatus] => core 4 [Golgi apparatus] + H+ [Golgi apparatus] + UDP [Golgi apparatus]. (No2), encoded by B3GNT6.
- Tn-antigen + UDP-N-acetylglucosamine => pmet_HMR_7180 in the Golgi apparatus. (arm), encoded by GCNT3 or GCNT4 or GCNT1.
- 5.0875e-08 prot_O95395 [cytosol] + pmet_HMR_7180 [Golgi apparatus] => G00031 [Golgi apparatus] + H+ [Golgi apparatus] + UDP [Golgi apparatus]. (No1), encoded by GCNT3.
- G00031 [Golgi apparatus] + UDP-galactose [Golgi apparatus] + 5.4616e-08 prot_O43286 [cytosol] => G00032 [Golgi apparatus] + H+ [Golgi apparatus] + UDP [Golgi apparatus]. (No1), encoded by B4GALT5.
- pmet_HMR_7180 [Golgi apparatus] + 5.0875e-08 prot_Q9P109 [cytosol] => G00031 [Golgi apparatus] + H+ [Golgi apparatus] + UDP [Golgi apparatus]. (No2), encoded by GCNT4.
- pmet_HMR_7180 [Golgi apparatus] + 5.0875e-08 prot_Q02742 [cytosol] => G00031 [Golgi apparatus] + H+ [Golgi apparatus] + UDP [Golgi apparatus]. (No3), encoded by GCNT1.
- CMP-N-acetylneuraminate [Golgi apparatus] + Tn-antigen [Golgi apparatus] + 0.00047081 prot_Q9NSC7 [cytosol] => CMP [Golgi apparatus] + H+ [Golgi apparatus] + sialyl-Tn antigen [Golgi apparatus]. (No1), encoded by ST6GALNAC1.
- Tn-antigen + UDP-galactose => pmet_HMR_7438 in the Golgi apparatus. (arm), encoded by C1GALT1 or C1GALT1C1.
- pmet_HMR_7438 [Golgi apparatus] + 5.4616e-08 prot_Q9NS00 [cytosol] => H+ [Golgi apparatus] + T-antigen [Golgi apparatus] + UDP [Golgi apparatus]. (No1), encoded by C1GALT1.
- CMP-N-acetylneuraminate + T-antigen => pmet_HMR_7171 in the Golgi apparatus. (arm), encoded by ST3GAL1 or ST3GAL4 or ST3GAL2.
- pmet_HMR_7171 [Golgi apparatus] + 0.00047081 prot_Q11201 [cytosol] => CMP [Golgi apparatus] + H+ [Golgi apparatus] + sialyl-T antigen [Golgi apparatus]. (No1), encoded by ST3GAL1.
- CMP-N-acetylneuraminate [Golgi apparatus] + sialyl-T antigen [Golgi apparatus] + 0.00047081 prot_Q9NSC7 [cytosol] => CMP [Golgi apparatus] + disialyl-T antigen [Golgi apparatus] + H+ [Golgi apparatus]. (No1), encoded by ST6GALNAC1.
- pmet_HMR_7171 [Golgi apparatus] + 0.00047081 prot_Q11206 [cytosol] => CMP [Golgi apparatus] + H+ [Golgi apparatus] + sialyl-T antigen [Golgi apparatus]. (No2), encoded by ST3GAL4.
- pmet_HMR_7171 [Golgi apparatus] + 0.00047081 prot_Q16842 [cytosol] => CMP [Golgi apparatus] + H+ [Golgi apparatus] + sialyl-T antigen [Golgi apparatus]. (No3), encoded by ST3GAL2.
- T-antigen + UDP-N-acetylglucosamine => pmet_HMR_7440 in the Golgi apparatus. (arm), encoded by GCNT3 or GCNT4 or GCNT1.
- 5.0875e-08 prot_O95395 [cytosol] + pmet_HMR_7440 [Golgi apparatus] => core 2 [Golgi apparatus] + H+ [Golgi apparatus] + UDP [Golgi apparatus]. (No1), encoded by GCNT3.
- core 2 [Golgi apparatus] + UDP-N-acetylglucosamine [Golgi apparatus] + 5.0875e-08 prot_Q9UNA3 [cytosol] => glcnac-alpha-1,4-core 2 [Golgi apparatus] + H+ [Golgi apparatus] + UDP [Golgi apparatus]. (No1), encoded by A4GNT.
- 5.0875e-08 prot_Q9P109 [cytosol] + pmet_HMR_7440 [Golgi apparatus] => core 2 [Golgi apparatus] + H+ [Golgi apparatus] + UDP [Golgi apparatus]. (No2), encoded by GCNT4.
- 5.0875e-08 prot_Q02742 [cytosol] + pmet_HMR_7440 [Golgi apparatus] => core 2 [Golgi apparatus] + H+ [Golgi apparatus] + UDP [Golgi apparatus]. (No3), encoded by GCNT1.
- T-antigen [Golgi apparatus] + UDP-N-acetylglucosamine [Golgi apparatus] + 5.0875e-08 prot_Q9UNA3 [cytosol] => glcnac-alpha-1,4-core 1 [Golgi apparatus] + H+ [Golgi apparatus] + UDP [Golgi apparatus]. (No1), encoded by A4GNT.
- pmet_HMR_7438 [Golgi apparatus] + 5.4616e-08 prot_Q96EU7 [cytosol] => H+ [Golgi apparatus] + T-antigen [Golgi apparatus] + UDP [Golgi apparatus]. (No2), encoded by C1GALT1C1.
- Tn-antigen [Golgi apparatus] + UDP-N-acetylglucosamine [Golgi apparatus] + 5.0875e-08 prot_Q02742 [cytosol] => core 6 [Golgi apparatus] + H+ [Golgi apparatus] + UDP [Golgi apparatus]. (No1), encoded by GCNT1.
- core 6 + UDP-galactose => F1alpha + H+ + UDP in the Golgi apparatus. HMR_8258, no gene assigned.
- pmet_HMR_7436 [Golgi apparatus] + 8.0051e-05 prot_Q7Z4T8 [cytosol] => H+ [Golgi apparatus] + Tn-antigen [Golgi apparatus] + UDP [Golgi apparatus]. (No2), encoded by GALNTL5.
- pmet_HMR_7436 [Golgi apparatus] + 8.0051e-05 prot_Q86SF2 [cytosol] => H+ [Golgi apparatus] + Tn-antigen [Golgi apparatus] + UDP [Golgi apparatus]. (No3), encoded by GALNT7.
- pmet_HMR_7436 [Golgi apparatus] + 8.0051e-05 prot_Q6P9A2 [cytosol] => H+ [Golgi apparatus] + Tn-antigen [Golgi apparatus] + UDP [Golgi apparatus]. (No4), encoded by GALNT18.
- pmet_HMR_7436 [Golgi apparatus] + 8.0051e-05 prot_Q14435 [cytosol] => H+ [Golgi apparatus] + Tn-antigen [Golgi apparatus] + UDP [Golgi apparatus]. (No5), encoded by GALNT3.
- pmet_HMR_7436 [Golgi apparatus] + 8.0051e-05 prot_Q8IXK2 [cytosol] => H+ [Golgi apparatus] + Tn-antigen [Golgi apparatus] + UDP [Golgi apparatus]. (No6), encoded by GALNT12.
- pmet_HMR_7436 [Golgi apparatus] + 8.0051e-05 prot_Q9NY28 [cytosol] => H+ [Golgi apparatus] + Tn-antigen [Golgi apparatus] + UDP [Golgi apparatus]. (No7), encoded by GALNT8.
- pmet_HMR_7436 [Golgi apparatus] + 8.0051e-05 prot_Q8N3T1 [cytosol] => H+ [Golgi apparatus] + Tn-antigen [Golgi apparatus] + UDP [Golgi apparatus]. (No8), encoded by GALNT15.
- pmet_HMR_7436 [Golgi apparatus] + 8.0051e-05 prot_Q7Z7M9 [cytosol] => H+ [Golgi apparatus] + Tn-antigen [Golgi apparatus] + UDP [Golgi apparatus]. (No9), encoded by GALNT5.
- pmet_HMR_7436 [Golgi apparatus] + 8.0051e-05 prot_Q8NCL4 [cytosol] => H+ [Golgi apparatus] + Tn-antigen [Golgi apparatus] + UDP [Golgi apparatus]. (No10), encoded by GALNT6.
- pmet_HMR_7436 [Golgi apparatus] + 8.0051e-05 prot_Q10472 [cytosol] => H+ [Golgi apparatus] + Tn-antigen [Golgi apparatus] + UDP [Golgi apparatus]. (No11), encoded by GALNT1.
- pmet_HMR_7436 [Golgi apparatus] + 8.0051e-05 prot_Q10471 [cytosol] => H+ [Golgi apparatus] + Tn-antigen [Golgi apparatus] + UDP [Golgi apparatus]. (No12), encoded by GALNT2.
- pmet_HMR_7436 [Golgi apparatus] + 8.0051e-05 prot_Q8IUC8 [cytosol] => H+ [Golgi apparatus] + Tn-antigen [Golgi apparatus] + UDP [Golgi apparatus]. (No13), encoded by GALNT13.
- pmet_HMR_7436 [Golgi apparatus] + 8.0051e-05 prot_Q96FL9 [cytosol] => H+ [Golgi apparatus] + Tn-antigen [Golgi apparatus] + UDP [Golgi apparatus]. (No14), encoded by GALNT14.
- pmet_HMR_7436 [Golgi apparatus] + 8.0051e-05 prot_Q86SR1 [cytosol] => H+ [Golgi apparatus] + Tn-antigen [Golgi apparatus] + UDP [Golgi apparatus]. (No15), encoded by GALNT10.
- pmet_HMR_7436 [Golgi apparatus] + 8.0051e-05 prot_Q49A17 [cytosol] => H+ [Golgi apparatus] + Tn-antigen [Golgi apparatus] + UDP [Golgi apparatus]. (No16), encoded by GALNTL6.
- pmet_HMR_7436 [Golgi apparatus] + 8.0051e-05 prot_Q8NCW6 [cytosol] => H+ [Golgi apparatus] + Tn-antigen [Golgi apparatus] + UDP [Golgi apparatus]. (No17), encoded by GALNT11.
- pmet_HMR_7436 [Golgi apparatus] + 8.0051e-05 prot_Q9HCQ5 [cytosol] => H+ [Golgi apparatus] + Tn-antigen [Golgi apparatus] + UDP [Golgi apparatus]. (No18), encoded by GALNT9.
- pmet_HMR_7436 [Golgi apparatus] + 8.0051e-05 prot_Q6IS24 [cytosol] => H+ [Golgi apparatus] + Tn-antigen [Golgi apparatus] + UDP [Golgi apparatus]. (No19), encoded by GALNT17.
- pmet_HMR_7436 [Golgi apparatus] + 8.0051e-05 prot_Q8N4A0 [cytosol] => H+ [Golgi apparatus] + Tn-antigen [Golgi apparatus] + UDP [Golgi apparatus]. (No20), encoded by GALNT4.
- UDP-N-acetyl-D-galactosamine + Protein-Linked Serine Or Threonine Residue (O-Glycosylation Site) => pmet_GALNTg in the Golgi apparatus. Galnac Transferase, Golgi Apparatus (arm), encoded by GALNT7 or GALNT3 or GALNT12 or GALNT8 or GALNT15 or GALNT5 or GALNT6 or GALNT1 or GALNT2 or GALNT13 or GALNT14 or GALNT10 or GALNT11 or GALNT9 or GALNT4.
- 8.0051e-05 prot_Q86SF2 [cytosol] + pmet_GALNTg [Golgi apparatus] => H+ [Golgi apparatus] + Tn-antigen [Golgi apparatus] + UDP [Golgi apparatus]. Galnac Transferase, Golgi Apparatus (No1), encoded by GALNT7.
- 8.0051e-05 prot_Q14435 [cytosol] + pmet_GALNTg [Golgi apparatus] => H+ [Golgi apparatus] + Tn-antigen [Golgi apparatus] + UDP [Golgi apparatus]. Galnac Transferase, Golgi Apparatus (No2), encoded by GALNT3.
- 8.0051e-05 prot_Q8IXK2 [cytosol] + pmet_GALNTg [Golgi apparatus] => H+ [Golgi apparatus] + Tn-antigen [Golgi apparatus] + UDP [Golgi apparatus]. Galnac Transferase, Golgi Apparatus (No3), encoded by GALNT12.
- 8.0051e-05 prot_Q9NY28 [cytosol] + pmet_GALNTg [Golgi apparatus] => H+ [Golgi apparatus] + Tn-antigen [Golgi apparatus] + UDP [Golgi apparatus]. Galnac Transferase, Golgi Apparatus (No4), encoded by GALNT8.
- 8.0051e-05 prot_Q8N3T1 [cytosol] + pmet_GALNTg [Golgi apparatus] => H+ [Golgi apparatus] + Tn-antigen [Golgi apparatus] + UDP [Golgi apparatus]. Galnac Transferase, Golgi Apparatus (No5), encoded by GALNT15.
- 8.0051e-05 prot_Q7Z7M9 [cytosol] + pmet_GALNTg [Golgi apparatus] => H+ [Golgi apparatus] + Tn-antigen [Golgi apparatus] + UDP [Golgi apparatus]. Galnac Transferase, Golgi Apparatus (No6), encoded by GALNT5.
- 8.0051e-05 prot_Q8NCL4 [cytosol] + pmet_GALNTg [Golgi apparatus] => H+ [Golgi apparatus] + Tn-antigen [Golgi apparatus] + UDP [Golgi apparatus]. Galnac Transferase, Golgi Apparatus (No7), encoded by GALNT6.
- 8.0051e-05 prot_Q10472 [cytosol] + pmet_GALNTg [Golgi apparatus] => H+ [Golgi apparatus] + Tn-antigen [Golgi apparatus] + UDP [Golgi apparatus]. Galnac Transferase, Golgi Apparatus (No8), encoded by GALNT1.
- 8.0051e-05 prot_Q10471 [cytosol] + pmet_GALNTg [Golgi apparatus] => H+ [Golgi apparatus] + Tn-antigen [Golgi apparatus] + UDP [Golgi apparatus]. Galnac Transferase, Golgi Apparatus (No9), encoded by GALNT2.
- 8.0051e-05 prot_Q8IUC8 [cytosol] + pmet_GALNTg [Golgi apparatus] => H+ [Golgi apparatus] + Tn-antigen [Golgi apparatus] + UDP [Golgi apparatus]. Galnac Transferase, Golgi Apparatus (No10), encoded by GALNT13.
- 8.0051e-05 prot_Q96FL9 [cytosol] + pmet_GALNTg [Golgi apparatus] => H+ [Golgi apparatus] + Tn-antigen [Golgi apparatus] + UDP [Golgi apparatus]. Galnac Transferase, Golgi Apparatus (No11), encoded by GALNT14.
- 8.0051e-05 prot_Q86SR1 [cytosol] + pmet_GALNTg [Golgi apparatus] => H+ [Golgi apparatus] + Tn-antigen [Golgi apparatus] + UDP [Golgi apparatus]. Galnac Transferase, Golgi Apparatus (No12), encoded by GALNT10.
- 8.0051e-05 prot_Q8NCW6 [cytosol] + pmet_GALNTg [Golgi apparatus] => H+ [Golgi apparatus] + Tn-antigen [Golgi apparatus] + UDP [Golgi apparatus]. Galnac Transferase, Golgi Apparatus (No13), encoded by GALNT11.
- 8.0051e-05 prot_Q9HCQ5 [cytosol] + pmet_GALNTg [Golgi apparatus] => H+ [Golgi apparatus] + Tn-antigen [Golgi apparatus] + UDP [Golgi apparatus]. Galnac Transferase, Golgi Apparatus (No14), encoded by GALNT9.
- 8.0051e-05 prot_Q8N4A0 [cytosol] + pmet_GALNTg [Golgi apparatus] => H+ [Golgi apparatus] + Tn-antigen [Golgi apparatus] + UDP [Golgi apparatus]. Galnac Transferase, Golgi Apparatus (No15), encoded by GALNT4.

Genes: ST3GAL1, ST3GAL4, ST3GAL2, ST6GALNAC1, B3GNT6, GCNT3, GCNT4, GCNT1, B4GALT5, GALNT16, GALNTL5, GALNT7, GALNT18, GALNT3, GALNT12, GALNT8, GALNT15, GALNT5, GALNT6, GALNT1, GALNT2, GALNT13, GALNT14, GALNT10, GALNTL6, GALNT11, GALNT9, GALNT17, GALNT4, POC1B-GALNT4, C1GALT1, C1GALT1C1, A4GNT